9541 (GEMsforTrophicLevels): Transport reactions (part 1 of 18)
Organism: Macaca fascicularis
4001 reactions and 575 genes.

reaction | equation | compartment | EC | gene rule | PMID
HMR_7294 | glucosyl-(alpha-D-mannosyl)6-beta-D-mannosyl-diacetylchitobiosyl-L-asparagine (protein) [endoplasmic reticulum] -> glucosyl-(alpha-D-mannosyl)6-beta-D-mannosyl-diacetylchitobiosyl-L-asparagine (protein) [Golgi apparatus] | several | - | - | -
HMR_7295 | (alpha-D-Glucosyl)3-(alpha-D-mannosyl)8-beta-D-mannosyl-diacetylchitobiosyl-L-asparagine (protein) [endoplasmic reticulum] -> (alpha-D-Glucosyl)3-(alpha-D-mannosyl)8-beta-D-mannosyl-diacetylchitobiosyl-L-asparagine (protein) [Golgi apparatus] | several | - | - | -
HMR_7296 | (alpha-D-Glucosyl)2-(alpha-D-mannosyl)8-beta-D-mannosyl-diacetylchitobiosyl-L-asparagine (protein) [endoplasmic reticulum] -> (alpha-D-Glucosyl)2-(alpha-D-mannosyl)8-beta-D-mannosyl-diacetylchitobiosyl-L-asparagine (protein) [Golgi apparatus] | several | - | - | -
HMR_7297 | (alpha-D-Glucosyl)-(alpha-D-mannosyl)8-beta-D-mannosyl-diacetylchitobiosyl-L-asparagine (protein) [endoplasmic reticulum] -> (alpha-D-Glucosyl)-(alpha-D-mannosyl)8-beta-D-mannosyl-diacetylchitobiosyl-L-asparagine (protein) [Golgi apparatus] | several | - | - | -
HMR_7298 | glucosyl-(alpha-D-mannosyl)7-beta-D-mannosyl-diacetylchitobiosyl-L-asparagine, isoform B (protein) [endoplasmic reticulum] -> glucosyl-(alpha-D-mannosyl)7-beta-D-mannosyl-diacetylchitobiosyl-L-asparagine, isoform B (protein) [Golgi apparatus] | several | - | - | -
HMR_7299 | glucosyl-(alpha-D-mannosyl)7-beta-D-mannosyl-diacetylchitobiosyl-L-asparagine, isoform C (protein) [endoplasmic reticulum] -> glucosyl-(alpha-D-mannosyl)7-beta-D-mannosyl-diacetylchitobiosyl-L-asparagine, isoform C (protein) [Golgi apparatus] | several | - | - | -
HMR_7300 | (alpha-D-mannosyl)7-beta-D-mannosyl-diacetylchitobiosyl-L-asparagine, isoform B (protein) [endoplasmic reticulum] -> (alpha-D-mannosyl)7-beta-D-mannosyl-diacetylchitobiosyl-L-asparagine, isoform B (protein) [Golgi apparatus] | several | - | - | -
HMR_2514 | (4Z,7Z,10Z,13Z,16Z,19Z)-docosahexaenoyl-CoA [cytosol] <-> (4Z,7Z,10Z,13Z,16Z,19Z)-docosahexaenoyl-CoA [peroxisome] | several | - | - | -
HMR_2412 | (4Z,7Z,10Z,13Z,16Z)-docosapentaenoyl-CoA [cytosol] <-> (4Z,7Z,10Z,13Z,16Z)-docosapentaenoyl-CoA [peroxisome] | several | - | - | -
HMR 3106 | acetyl-CoA [cytosol] <-> acetyl-CoA [peroxisome] | several | - | - | -
HMR_3481 | phytanoyl-CoA [cytosol] <-> phytanoyl-CoA [peroxisome] | several | - | SCP2 | -
HMR_3517 | 4(R),8-dimethyl-nonanoyl-CoA [cytosol] <-> 4(R),8-dimethyl-nonanoyl-CoA [peroxisome] | several | - | - | -
HMR_1619 | 3alpha,7alpha,12alpha-trihydroxy-5beta-cholestanate [cytosol] <-> 3alpha,7alpha,12alpha-trihydroxy-5beta-cholestanate [endoplasmic reticulum] | several | 6.2.1.7 | SLC27A5 or SLC27A2 | 12543708
Cholate Coenzyme A Ligase | 3alpha,7alpha,12alpha-trihydroxy-5beta-cholestanate [cytosol] <-> 3alpha,7alpha,12alpha-trihydroxy-5beta-cholestanate [mitochondria] | several | 6.2.1.7 | SLC27A5 or SLC27A2 | 12543708
Lipid, Flip-Flop Intracellular Transport | 3alpha,7alpha,12alpha-trihydroxy-5beta-cholestanate [mitochondria] <-> 3alpha,7alpha,12alpha-trihydroxy-5beta-cholestanate [peroxisome] | several | 2.3.1.21 | - | 12840657
HMR 1623 | 3alpha,7alpha,12alpha-trihydroxy-5beta-cholestanate [cytosol] <-> 3alpha,7alpha,12alpha-trihydroxy-5beta-cholestanate [peroxisome] | several | - | - | -
HMR_1622 | 3alpha,7alpha,12alpha-trihydroxy-5beta-cholestanate [cytosol] + ATP [cytosol] + H2O [cytosol] -> 3alpha,7alpha,12alpha-trihydroxy-5beta-cholestanate [peroxisome] + ADP [cytosol] + H+ [cytosol] + Pi [cytosol] | several | - | ABCD3 | 17173541
7Alpha-Hydroxycholest-4-En-3-One 12Alpha-Hydroxylase | 25(R)THCA-CoA [cytosol] <-> 25(R)THCA-CoA [peroxisome] | several | 1.14.13.95 | CYP8B1 | 12543708
7Alpha-Hydroxycholest-4-En-3-One 12Alpha-Hydroxylase | 25(R)THCA-CoA [cytosol] <-> 25(R)THCA-CoA [mitochondria] | several | 1.14.13.95 | CYP8B1 | 12543708
7Alpha-Hydroxycholest-4-En-3-One 12Alpha-Hydroxylase | 25(R)THCA-CoA [cytosol] <-> 25(R)THCA-CoA [endoplasmic reticulum] | several | 1.14.13.95 | CYP8B1 | 12543708
Postulated Transport Reaction | 25(R)THCA-CoA [endoplasmic reticulum] + ATP [endoplasmic reticulum] + H2O [endoplasmic reticulum] -> 25(R)THCA-CoA [peroxisome] + ADP [endoplasmic reticulum] + H+ [endoplasmic reticulum] + Pi [endoplasmic reticulum] | several | - | - | 12543708, 17034878
Cholate Coenzyme A Ligase | cholate [peroxisome] -> cholate [cytosol] | several | 6.2.1.7 | SLC27A5 or SLC27A2 | 12543708
HMR_1850 | cholate [cytosol] <-> cholate [endoplasmic reticulum] | several | - | - | 15975683
HMR_8658 | ATP [cytosol] + cholate [cytosol] + H2O [cytosol] -> ADP [cytosol] + cholate [extracellular] + H+ [cytosol] + Pi [cytosol] | several | - | ABCB11 or ABCC3 | -
HMR_8659 | cholate [extracellular] + HCO3- [cytosol] -> cholate [cytosol] + HCO3- [extracellular] | several | - | SLCO1B3 or SLCO1A2 | -
HMR_1898 | glutathionyl-leukotriene C4 [cytosol] + HCO3- [cytosol] + noradrenaline [extracellular] <-> glutathionyl-leukotriene C4 [extracellular] + HCO3- [extracellular] + noradrenaline [cytosol] | several | - | SLC7A9 or SLCO1B3 or SLCO1A2 | 14579113
HMR_1901 | glutathionyl-leukotriene C4 [cytosol] + HCO3- [cytosol] + serotonin [extracellular] <-> glutathionyl-leukotriene C4 [extracellular] + HCO3- [extracellular] + serotonin [cytosol] | several | - | SLC7A9 or SLCO1B3 or SLCO1A2 | 14579113
HMR_1904 | acetylcholine [extracellular] + glutathionyl-leukotriene C4 [cytosol] + HCO3- [cytosol] <-> acetylcholine [cytosol] + glutathionyl-leukotriene C4 [extracellular] + HCO3- [extracellular] | several | - | SLC7A9 or SLCO1B3 or SLCO1A2 | 14579113
HMR_1905 | acetylcholine [extracellular] + HCO3- [cytosol] + S-glutathionyl-2-4-dinitrobenzene [cytosol] <-> acetylcholine [cytosol] + HCO3- [extracellular] + S-glutathionyl-2-4-dinitrobenzene [extracellular] | several | - | SLC7A9 or SLCO1B3 or SLCO1A2 | 14579113
HMR_1906 | acetylcholine [extracellular] + HCO3- [cytosol] + S-glutathionyl-ethacrynic acid [cytosol] <-> acetylcholine [cytosol] + HCO3- [extracellular] + S-glutathionyl-ethacrynic acid [extracellular] | several | - | SLC7A9 or SLCO1B3 or SLCO1A2 | 14579113
HMR_6216 | acetylcholine [extracellular] + GSH [cytosol] + HCO3- [cytosol] <-> acetylcholine [cytosol] + GSH [extracellular] + HCO3- [extracellular] | several | - | SLCO1B3 and SLCO1A2 | 14579113
HMR_6245 | acetylcholine [cytosol] <-> acetylcholine [extracellular] | several | - | SLC22A3 or SLC22A2 or SLC22A1 | 12883891
HMR_7681 | 3 acetylcholine [cytosol] + 2 ATP [cytosol] + 2 H2O [cytosol] -> 3 acetylcholine [extracellular] + 2 ADP [cytosol] + 2 H+ [cytosol] + 2 Pi [cytosol] | several | - | SLC18A3 | -
HMR_8363 | acetylcholine [cytosol] <-> acetylcholine [nucleus] | several | - | - | -
Acetylcholine Secretion via Secretory Vesicle (ATP Driven) | acetylcholine [cytosol] + ATP [cytosol] + H2O [cytosol] -> acetylcholine [extracellular] + ADP [cytosol] + H+ [cytosol] + Pi [cytosol] | several | - | SLC18A3 | 12827358, 15383652
HMR_4436 | GSH [cytosol] + HCO3- [cytosol] + histamine [extracellular] <-> GSH [extracellular] + HCO3- [extracellular] + histamine [cytosol] | several | - | SLCO1B3 and SLCO1A2 | 14579113
HMR_6060 | GSH [cytosol] + HCO3- [cytosol] + lithocholate [extracellular] <-> GSH [extracellular] + HCO3- [extracellular] + lithocholate [cytosol] | several | - | SLCO1B3 and SLCO1A2 | 11076394, 11076396, 14579113
HMR_6061 | GSH [cytosol] + HCO3- [cytosol] + taurolithocholate [extracellular] <-> GSH [extracellular] + HCO3- [extracellular] + taurolithocholate [cytosol] | several | - | SLCO1B3 and SLCO1A2 | 11076394, 11076396, 14579113
HMR_6062 | glycolithocholate [extracellular] + GSH [cytosol] + HCO3- [cytosol] <-> glycolithocholate [cytosol] + GSH [extracellular] + HCO3- [extracellular] | several | - | SLCO1B3 and SLCO1A2 | 11076394, 11076396, 14579113
HMR_6074 | glutathionyl-leukotriene C4 [cytosol] + glycolithocholate [extracellular] + HCO3- [cytosol] <-> glutathionyl-leukotriene C4 [extracellular] + glycolithocholate [cytosol] + HCO3- [extracellular] | several | - | SLCO1B3 and SLCO1A2 | 11076394, 11076396, 14579113
HMR_1907 | dopamine [extracellular] + glutathionyl-leukotriene C4 [cytosol] + HCO3- [cytosol] <-> dopamine [cytosol] + glutathionyl-leukotriene C4 [extracellular] + HCO3- [extracellular] | several | - | SLC7A9 or SLCO1B3 or SLCO1A2 | 14579113
HMR_1908 | dopamine [extracellular] + HCO3- [cytosol] + S-glutathionyl-2-4-dinitrobenzene [cytosol] <-> dopamine [cytosol] + HCO3- [extracellular] + S-glutathionyl-2-4-dinitrobenzene [extracellular] | several | - | SLC7A9 or SLCO1B3 or SLCO1A2 | 14579113
HMR_1909 | dopamine [extracellular] + HCO3- [cytosol] + S-glutathionyl-ethacrynic acid [cytosol] <-> dopamine [cytosol] + HCO3- [extracellular] + S-glutathionyl-ethacrynic acid [extracellular] | several | - | SLC7A9 or SLCO1B3 or SLCO1A2 | 14579113
HMR_6217 | dopamine [extracellular] + GSH [cytosol] + HCO3- [cytosol] <-> dopamine [cytosol] + GSH [extracellular] + HCO3- [extracellular] | several | - | SLCO1B3 and SLCO1A2 | 14579113
HMR_6732 | dopamine [cytosol] <-> dopamine [extracellular] | several | - | SLC22A3 or SLC22A2 or SLC22A1 or SLC29A4 | 12883891
HMR_6733 | dopamine [extracellular] + 2 Na+ [extracellular] -> dopamine [cytosol] + 2 Na+ [cytosol] | several | - | SLC6A2 or SLC6A3 | -
HMR_7636 | 2 ATP [cytosol] + 3 dopamine [cytosol] + 2 H2O [cytosol] -> 2 ADP [cytosol] + 3 dopamine [extracellular] + 2 H+ [cytosol] + 2 Pi [cytosol] | several | - | SLC18A1 or SLC18A2 | -
HMR 9614 | dopamine [extracellular] + Na+ [extracellular] -> dopamine [cytosol] + Na+ [cytosol] | several | - | SLC6A3 | -
HMR_7760 | dopamine [cytosol] + H+ [inner mitochondria] -> dopamine [mitochondria] + H+ [mitochondria] | several | - | SLC29A4 | -
HMR_7761 | dopamine [cytosol] <-> dopamine [Golgi apparatus] | several | - | SLC29A4 | -
Secretion of Dopamine via Secretory Vesicle (ATP Driven) | ATP [cytosol] + dopamine [cytosol] + H2O [cytosol] -> ADP [cytosol] + dopamine [extracellular] + H+ [cytosol] + Pi [cytosol] | several | 2.1.1.6 | SLC18A1 or SLC18A2 | 12827358, 15383652
Dopa Transport by Ent4 | dopamine [extracellular] + H+ [extracellular] <-> dopamine [cytosol] + H+ [cytosol] | several | - | SLC29A4 | -
HMR_6063 | GSH [cytosol] + HCO3- [cytosol] + ursodeoxycholate [extracellular] <-> GSH [extracellular] + HCO3- [extracellular] + ursodeoxycholate [cytosol] | several | - | SLCO1B3 and SLCO1A2 | 11076394, 11076396, 14579113
HMR_6064 | GSH [cytosol] + HCO3- [cytosol] + tauroursodeoxycholate [extracellular] <-> GSH [extracellular] + HCO3- [extracellular] + tauroursodeoxycholate [cytosol] | several | - | SLCO1B3 and SLCO1A2 | 11076394, 11076396, 14579113
HMR_6065 | glycoursodeoxycholate [extracellular] + GSH [cytosol] + HCO3- [cytosol] <-> glycoursodeoxycholate [cytosol] + GSH [extracellular] + HCO3- [extracellular] | several | - | SLCO1B3 and SLCO1A2 | 11076394, 11076396, 14579113
HMR_6083 | glutathionyl-leukotriene C4 [cytosol] + glycoursodeoxycholate [extracellular] + HCO3- [cytosol] <-> glutathionyl-leukotriene C4 [extracellular] + glycoursodeoxycholate [cytosol] + HCO3- [extracellular] | several | - | SLCO1B3 and SLCO1A2 | 11076394, 11076396, 14579113
HMR_4433 | glutathionyl-leukotriene C4 [cytosol] + HCO3- [cytosol] + histamine [extracellular] <-> glutathionyl-leukotriene C4 [extracellular] + HCO3- [extracellular] + histamine [cytosol] | several | - | SLCO1B3 and SLCO1A2 | 14579113
HMR_6068 | glutathionyl-leukotriene C4 [cytosol] + HCO3- [cytosol] + lithocholate [extracellular] <-> glutathionyl-leukotriene C4 [extracellular] + HCO3- [extracellular] + lithocholate [cytosol] | several | - | SLCO1B3 and SLCO1A2 | 11076394, 11076396, 14579113
HMR_6071 | glutathionyl-leukotriene C4 [cytosol] + HCO3- [cytosol] + taurolithocholate [extracellular] <-> glutathionyl-leukotriene C4 [extracellular] + HCO3- [extracellular] + taurolithocholate [cytosol] | several | - | SLCO1B3 and SLCO1A2 | 11076394, 11076396, 14579113
HMR_6077 | glutathionyl-leukotriene C4 [cytosol] + HCO3- [cytosol] + ursodeoxycholate [extracellular] <-> glutathionyl-leukotriene C4 [extracellular] + HCO3- [extracellular] + ursodeoxycholate [cytosol] | several | - | SLCO1B3 and SLCO1A2 | 11076394, 11076396, 14579113
HMR_6080 | glutathionyl-leukotriene C4 [cytosol] + HCO3- [cytosol] + tauroursodeoxycholate [extracellular] <-> glutathionyl-leukotriene C4 [extracellular] + HCO3- [extracellular] + tauroursodeoxycholate [cytosol] | several | - | SLCO1B3 and SLCO1A2 | 11076394, 11076396, 14579113
HMR_6086 | glutathionyl-leukotriene C4 [cytosol] + HCO3- [cytosol] + sulfoglycolithocholate [extracellular] <-> glutathionyl-leukotriene C4 [extracellular] + HCO3- [extracellular] + sulfoglycolithocholate [cytosol] | several | - | SLCO1B3 and SLCO1A2 | 11076394, 11076396, 14579113
HMR_6089 | glutathionyl-leukotriene C4 [cytosol] + HCO3- [cytosol] + sulfotaurolithocholate [extracellular] <-> glutathionyl-leukotriene C4 [extracellular] + HCO3- [extracellular] + sulfotaurolithocholate [cytosol] | several | - | SLCO1B3 and SLCO1A2 | 11076394, 11076396, 14579113
HMR_6092 | glutathionyl-leukotriene C4 [cytosol] + HCO3- [cytosol] + sulfochenodeoxycholate [extracellular] <-> glutathionyl-leukotriene C4 [extracellular] + HCO3- [extracellular] + sulfochenodeoxycholate [cytosol] | several | - | SLCO1B3 and SLCO1A2 | 11076394, 11076396, 14579113
HMR_6108 | bilirubin [extracellular] + glutathionyl-leukotriene C4 [cytosol] + HCO3- [cytosol] <-> bilirubin [cytosol] + glutathionyl-leukotriene C4 [extracellular] + HCO3- [extracellular] | several | - | SLCO1B3 and SLCO1A2 | 14579113, 11076396
HMR_6095 | bilirubin [extracellular] + GSH [cytosol] + HCO3- [cytosol] <-> bilirubin [cytosol] + GSH [extracellular] + HCO3- [extracellular] | several | - | SLCO1B3 and SLCO1A2 | 11076394, 11076396, 14579113
HMR_6109 | bilirubin [extracellular] + HCO3- [cytosol] + S-glutathionyl-2-4-dinitrobenzene [cytosol] <-> bilirubin [cytosol] + HCO3- [extracellular] + S-glutathionyl-2-4-dinitrobenzene [extracellular] | several | - | SLCO1B3 and SLCO1A2 | 14579113, 11076396
HMR_6110 | bilirubin [extracellular] + HCO3- [cytosol] + S-glutathionyl-ethacrynic acid [cytosol] <-> bilirubin [cytosol] + HCO3- [extracellular] + S-glutathionyl-ethacrynic acid [extracellular] | several | - | SLCO1B3 and SLCO1A2 | 14579113, 11076396
HMR_4765 | bilirubin [cytosol] <-> bilirubin [endoplasmic reticulum] | several | - | - | 12883891, 12856180, 11023036, 1554704, 18021224, 4553030, 793184, 8725559, 8781017, 12739169
HMR_5004 | bilirubin [cytosol] + Na+ [cytosol] <-> bilirubin [endoplasmic reticulum] + Na+ [endoplasmic reticulum] | several | - | CP | 11023036, 1554704, 18021224, 4553030, 8725559
HMR_1899 | HCO3- [cytosol] + noradrenaline [extracellular] + S-glutathionyl-2-4-dinitrobenzene [cytosol] <-> HCO3- [extracellular] + noradrenaline [cytosol] + S-glutathionyl-2-4-dinitrobenzene [extracellular] | several | - | SLC7A9 or SLCO1B3 or SLCO1A2 | 14579113
HMR_1900 | HCO3- [cytosol] + noradrenaline [extracellular] + S-glutathionyl-ethacrynic acid [cytosol] <-> HCO3- [extracellular] + noradrenaline [cytosol] + S-glutathionyl-ethacrynic acid [extracellular] | several | - | SLC7A9 or SLCO1B3 or SLCO1A2 | 14579113
HMR_1902 | HCO3- [cytosol] + serotonin [extracellular] + S-glutathionyl-2-4-dinitrobenzene [cytosol] <-> HCO3- [extracellular] + serotonin [cytosol] + S-glutathionyl-2-4-dinitrobenzene [extracellular] | several | - | SLC7A9 or SLCO1B3 or SLCO1A2 | 14579113
HMR_1903 | HCO3- [cytosol] + serotonin [extracellular] + S-glutathionyl-ethacrynic acid [cytosol] <-> HCO3- [extracellular] + serotonin [cytosol] + S-glutathionyl-ethacrynic acid [extracellular] | several | - | SLC7A9 or SLCO1B3 or SLCO1A2 | 14579113
HMR_4434 | HCO3- [cytosol] + histamine [extracellular] + S-glutathionyl-2-4-dinitrobenzene [cytosol] <-> HCO3- [extracellular] + histamine [cytosol] + S-glutathionyl-2-4-dinitrobenzene [extracellular] | several | - | SLCO1B3 and SLCO1A2 | 14579113
HMR_4435 | HCO3- [cytosol] + histamine [extracellular] + S-glutathionyl-ethacrynic acid [cytosol] <-> HCO3- [extracellular] + histamine [cytosol] + S-glutathionyl-ethacrynic acid [extracellular] | several | - | SLCO1B3 and SLCO1A2 | 14579113
HMR_6066 | GSH [cytosol] + HCO3- [cytosol] + sulfoglycolithocholate [extracellular] <-> GSH [extracellular] + HCO3- [extracellular] + sulfoglycolithocholate [cytosol] | several | - | SLCO1B3 and SLCO1A2 | 11076394, 11076396, 14579113
HMR_6067 | GSH [cytosol] + HCO3- [cytosol] + sulfotaurolithocholate [extracellular] <-> GSH [extracellular] + HCO3- [extracellular] + sulfotaurolithocholate [cytosol] | several | - | SLCO1B3 and SLCO1A2 | 11076394, 11076396, 14579113
HMR_6097 | GSH [cytosol] + HCO3- [cytosol] + thyroxine [extracellular] <-> GSH [extracellular] + HCO3- [extracellular] + thyroxine [cytosol] | several | - | SLCO1B3 and SLCO1A2 | 11076394, 11076396, 14579113
HMR_6099 | GSH [cytosol] + HCO3- [cytosol] + triiodothyronine [extracellular] <-> GSH [extracellular] + HCO3- [extracellular] + triiodothyronine [cytosol] | several | - | SLCO1B3 and SLCO1A2 | 11076394, 11076396, 14579113
HMR_6100 | GSH [cytosol] + HCO3- [cytosol] + reverse triiodthyronine [extracellular] <-> GSH [extracellular] + HCO3- [extracellular] + reverse triiodthyronine [cytosol] | several | - | SLCO1B3 and SLCO1A2 | 11076394, 11076396, 14579113
HMR_6102 | GSH [cytosol] + HCO3- [cytosol] + prostaglandin E2 [extracellular] <-> GSH [extracellular] + HCO3- [extracellular] + prostaglandin E2 [cytosol] | several | - | SLCO1B3 and SLCO1A2 | 11076394, 11076396, 14579113
HMR_6214 | GSH [cytosol] + HCO3- [cytosol] + noradrenaline [extracellular] <-> GSH [extracellular] + HCO3- [extracellular] + noradrenaline [cytosol] | several | - | SLCO1B3 and SLCO1A2 | 14579113
HMR_6215 | GSH [cytosol] + HCO3- [cytosol] + serotonin [extracellular] <-> GSH [extracellular] + HCO3- [extracellular] + serotonin [cytosol] | several | - | SLCO1B3 and SLCO1A2 | 14579113
HMR_6218 | arachidonate [extracellular] + GSH [cytosol] + HCO3- [cytosol] <-> arachidonate [cytosol] + GSH [extracellular] + HCO3- [extracellular] | several | - | SLCO2A1 | 11076394, 11076396, 14579113
HMR_0411 | arachidonate [cytosol] + ATP [cytosol] + H2O [cytosol] -> ADP [cytosol] + arachidonate [extracellular] + H+ [cytosol] + Pi [cytosol] | several | - | ABCA1 | 16858612
HMR 0016 | 0.0001 (10Z)-heptadecenoic acid + 0.0023 (11Z,14Z)-eicosadienoic acid + 0.0003 (11Z,14Z,17Z)-eicosatrienoic acid + 0.0002 (13Z)-eicosenoic acid + 0.003 (13Z)-octadecenoic acid + 0.0001 (13Z,16Z)-docosadienoic acid + 0.0001 (4Z,7Z,10Z,13Z,16Z)-DPA + 0.0001 (6Z,9Z)-octadecadienoic acid + 0.0001 (6Z,9Z,12Z,15Z,18Z)-TPA + 0.0001 (6Z,9Z,12Z,15Z,18Z,21Z)-THA + 0.0001 (7Z)-octadecenoic acid + 0.0004 (7Z)-tetradecenoic acid + 0.0023 (9E)-tetradecenoic acid + 0.0001 (9Z,12Z,15Z,18Z)-TTA + 0.0001 (9Z,12Z,15Z,18Z,21Z)-TPA + 0.0001 10,13,16,19-docosatetraenoic acid + 0.0001 10,13,16-docosatriynoic acid + 0.0001 12,15,18,21-tetracosatetraenoic acid + 0.0001 13,16,19-docosatrienoic acid + 0.0045 7-palmitoleic acid + 0.0002 8,11-eicosadienoic acid + 0.001 9-eicosenoic acid + 0.0037 9-heptadecylenic acid + 0.0008 adrenic acid + 0.0051 arachidonate + 0.0002 behenic acid + 0.0001 cerotic acid + 0.0001 cis-cetoleic acid + 0.0002 cis-erucic acid + 0.0046 cis-gondoic acid + 0.0204 cis-vaccenic acid + 0.0012 DHA + 0.0021 dihomo-gamma-linolenate + 0.0009 DPA + 0.0009 eicosanoate + 0.0001 elaidate + 0.0009 EPA + 0.0005 gamma-linolenate + 0.0001 henicosanoic acid + 0.0061 lauric acid + 0.0001 lignocerate + 0.1573 linoleate + 0.0073 linolenate + 0.0001 margaric acid + 0.0001 mead acid + 0.035 myristic acid + 0.0001 nervonic acid + 0.0001 nonadecylic acid + 0.383 oleate + 0.0004 omega-3-arachidonic acid + 0.2478 palmitate + 0.0395 palmitolate + 0.0039 pentadecylic acid + 0.0001 physeteric acid + 0.0613 stearate + 0.0001 stearidonic acid + 0.0001 tricosanoic acid + 0.0001 tridecylic acid + 0.0001 ximenic acid -> NEFA blood pool out | extracellular | - | - | -
HMR_0408 | arachidonate [extracellular] -> arachidonate [cytosol] | several | - | FABP6 or FABP3 or FABP1 or SLC27A4 or FABP9 or FABP2 or FABP4 or SLC27A6 or ENSMFAG00000041668 or SLC27A3 or CD36 or FABP7 or FABP12 | 12883891, 12856180, 11023036, 1554704, 18021224, 4553030, 793184, 8725559, 8781017, 12739169
HMR 0984 | arachidonate [cytosol] <-> arachidonate [nucleus] | several | - | - | -
Intracellular Transport | arachidonate [cytosol] <-> arachidonate [endoplasmic reticulum] | several | - | - | -
Utilized Transport | arachidonate [cytosol] + L-carnitine [endoplasmic reticulum] <-> arachidonate [endoplasmic reticulum] + L-carnitine [cytosol] | several | - | - | 17466261
HMR_0158 | butyryl-CoA [mitochondria] + L-carnitine [cytosol] <-> butyryl-CoA [cytosol] + L-carnitine [mitochondria] | several | - | LPGAT1 or MBOAT2 or TAFAZZIN or LPCAT4 or EGFR or PNPLA3 or ESCO1 or LPCAT3 or ELOVL2 or AGPAT4 or HYAL3 or ESCO2 or OXSM or ENSMFAG00000053688 or MBOAT7 or SLC33A1 or ELOVL6 | 14598172, 6361812, 8132483
HMR_0157 | butyryl-CoA [cytosol] -> butyryl-CoA [mitochondria] | several | - | - | -
Transport of Hexadecenoate (N-C16:1) via Carnitine Antiport, Mitochondrial | L-carnitine [mitochondria] + palmitolate [cytosol] <-> L-carnitine [cytosol] + palmitolate [mitochondria] | several | 2.7.1.91 | - | 22041191
HMR_2590 | L-carnitine [cytosol] -> L-carnitine [mitochondria] | several | - | SLC25A20 | 10460205, 1296165, 16288981, 17466261, 2199597, 6219439, 6361812, 8353366
Facilitated Diffusion | L-carnitine [cytosol] + L-palmitoylcarnitine [peroxisome] <-> L-carnitine [peroxisome] + L-palmitoylcarnitine [cytosol] | several | - | - | 14598172, 1735445, 18406340, 1988962, 2351134, 2355017, 6361812, 7892212, 8132483
Esterification of Butyrylcoa to Butyrylcarnitine for Transport | butyryl-CoA + L-carnitine <-> CoA + O-butanoylcarnitine | peroxisome | - | CROT | 11356164
Transport of Bytyrylcarnitine from Peroxisomes | O-butanoylcarnitine [peroxisome] <-> O-butanoylcarnitine [cytosol] | several | - | SLC25A20 | -
Transport of Bytyrylcarnitine into Mitochondrial Matrix | O-butanoylcarnitine [cytosol] <-> O-butanoylcarnitine [mitochondria] | several | - | SLC25A20 | -
Transport of Butyryl Carnitine | O-butanoylcarnitine [extracellular] <-> O-butanoylcarnitine [cytosol] | several | - | - | -
Esterification of Of Hexanoylcoa for Transport into Cytosol | hexanoyl-CoA + L-carnitine <-> CoA + Hexanoyl Carnitine | peroxisome | - | CROT | -
Transport of Hexanoylcarnitine into Cytosol | Hexanoyl Carnitine [peroxisome] <-> Hexanoyl Carnitine [cytosol] | several | - | SLC25A20 | -
Transport of Hexanoyl Carnitine | Hexanoyl Carnitine [extracellular] <-> Hexanoyl Carnitine [cytosol] | several | - | - | -
Transport of L-Palmitoylcarnitine | L-palmitoylcarnitine [extracellular] <-> L-palmitoylcarnitine [cytosol] | several | - | - | -
Facilitated Diffusion | L-carnitine [cytosol] + linoleic-carnitine [peroxisome] -> L-carnitine [peroxisome] + linoleic-carnitine [cytosol] | several | - | - | 14598172, 1735445, 18406340, 1988962, 2351134, 2355017, 6361812, 7892212, 8132483
Transport of Linoleyl Carnitine, Sodium Symport | linoleic-carnitine [cytosol] + Na+ [cytosol] <-> Na+ [extracellular] + linoleic-carnitine [extracellular] | several | 3.1.1.4 | - | -
Transport of Linoleyl Carnitine, Diffusion | linoleic-carnitine [cytosol] <-> linoleic-carnitine [extracellular] | several | - | - | -
Transport of Linoleyl Carnitine | linoleic-carnitine [extracellular] <-> linoleic-carnitine [cytosol] | several | - | - | -
Facilitated Diffusion | L-carnitine [cytosol] + arachidonyl-carnitine [peroxisome] -> arachidonyl-carnitine [cytosol] + L-carnitine [peroxisome] | several | - | - | 14598172, 1735445, 18406340, 1988962, 2351134, 2355017, 6361812, 7892212, 8132483
Utilized Transport | L-carnitine [endoplasmic reticulum] + palmitate [cytosol] <-> L-carnitine [cytosol] + palmitate [endoplasmic reticulum] | several | - | - | 17466261
Utilized Transport | L-carnitine [endoplasmic reticulum] + oleate [cytosol] <-> L-carnitine [cytosol] + oleate [endoplasmic reticulum] | several | - | - | 17466261
Utilized Transport | L-carnitine [endoplasmic reticulum] + stearidonic acid [cytosol] <-> L-carnitine [cytosol] + stearidonic acid [endoplasmic reticulum] | several | - | - | 17466261
Utilized Transport | L-carnitine [endoplasmic reticulum] + linoleate [cytosol] <-> L-carnitine [cytosol] + linoleate [endoplasmic reticulum] | several | - | - | 17466261
Utilized Transport | gamma-linolenate [endoplasmic reticulum] + L-carnitine [cytosol] -> gamma-linolenate [cytosol] + L-carnitine [endoplasmic reticulum] | several | - | - | 17466261
HMR_0403 | ATP [cytosol] + gamma-linolenate [cytosol] + H2O [cytosol] -> ADP [cytosol] + gamma-linolenate [extracellular] + H+ [cytosol] + Pi [cytosol] | several | - | ABCA1 | 16858612
HMR_0400 | gamma-linolenate [extracellular] -> gamma-linolenate [cytosol] | several | - | FABP6 or FABP3 or FABP1 or SLC27A4 or FABP9 or FABP2 or FABP4 or SLC27A6 or ENSMFAG00000041668 or SLC27A3 or CD36 or FABP7 or FABP12 | 12883891, 12856180, 11023036, 1554704, 18021224, 4553030, 793184, 8725559, 8781017, 12739169
Utilized Transport | L-carnitine [endoplasmic reticulum] + palmitolate [cytosol] <-> L-carnitine [cytosol] + palmitolate [endoplasmic reticulum] | several | - | - | 17466261
Utilized Transport | L-carnitine [cytosol] + linolenate [endoplasmic reticulum] -> L-carnitine [endoplasmic reticulum] + linolenate [cytosol] | several | - | - | 17466261
HMR_0351 | ATP [cytosol] + H2O [cytosol] + linolenate [cytosol] -> ADP [cytosol] + H+ [cytosol] + linolenate [extracellular] + Pi [cytosol] | several | - | ABCA1 | 16858612
HMR_0348 | linolenate [extracellular] -> linolenate [cytosol] | several | - | FABP6 or FABP3 or FABP1 or SLC27A4 or FABP9 or FABP2 or FABP4 or SLC27A6 or ENSMFAG00000041668 or SLC27A3 or CD36 or FABP7 or FABP12 | 12883891, 12856180, 11023036, 1554704, 18021224, 4553030, 793184, 8725559, 8781017, 12739169
Utilized Transport | dihomo-gamma-linolenate [endoplasmic reticulum] + L-carnitine [cytosol] -> dihomo-gamma-linolenate [cytosol] + L-carnitine [endoplasmic reticulum] | several | - | - | 17466261
HMR_0407 | ATP [cytosol] + dihomo-gamma-linolenate [cytosol] + H2O [cytosol] -> ADP [cytosol] + dihomo-gamma-linolenate [extracellular] + H+ [cytosol] + Pi [cytosol] | several | - | ABCA1 | 16858612
HMR_0404 | dihomo-gamma-linolenate [extracellular] -> dihomo-gamma-linolenate [cytosol] | several | - | FABP6 or FABP3 or FABP1 or SLC27A4 or FABP9 or FABP2 or FABP4 or SLC27A6 or ENSMFAG00000041668 or SLC27A3 or CD36 or FABP7 or FABP12 | 12856180, 12883891, 11023036, 1554704, 18021224, 4553030, 793184, 8725559, 8781017, 12739169
Transport of Hexadecenoate (N-C16:1) via Carnitine Antiport | L-carnitine [extracellular] + palmitolate [cytosol] <-> L-carnitine [cytosol] + palmitolate [extracellular] | several | 2.7.8.27 | - | 22041191
HMR_0225 | palmitolate [extracellular] -> palmitolate [cytosol] | several | - | FABP6 or FABP3 or FABP1 or SLC27A4 or FABP9 or FABP2 or FABP4 or SLC27A6 or ENSMFAG00000041668 or SLC27A3 or CD36 or FABP7 or FABP12 | 12856180, 12883891, 11023036, 1554704, 18021224, 4553030, 793184, 8725559, 8781017, 12739169
HMR_0231 | ATP [cytosol] + H2O [cytosol] + palmitolate [cytosol] -> ADP [cytosol] + H+ [cytosol] + palmitolate [extracellular] + Pi [cytosol] | several | - | ABCA1 | 16858612
Transport of Octadecenoyl Coeznyme A into the Enterocytes | 2 oleate [cytosol] <-> 2 oleate [endoplasmic reticulum] | several | - | FABP1 | 9555061, 9054409, 9082452
Palmitate Er Export | palmitate [endoplasmic reticulum] -> palmitate [cytosol] | several | - | - | -
HMR_0224 | ATP [cytosol] + H2O [cytosol] + palmitate [cytosol] -> ADP [cytosol] + H+ [cytosol] + palmitate [extracellular] + Pi [cytosol] | several | - | ABCA1 | 16858612
HMR_0216 | palmitate [extracellular] -> palmitate [cytosol] | several | - | FABP6 or FABP3 or FABP1 or SLC27A4 or FABP9 or FABP2 or FABP4 or SLC27A6 or ENSMFAG00000041668 or SLC27A3 or CD36 or FABP7 or FABP12 | 12883891, 12856180, 11023036, 1554704, 18021224, 4553030, 793184, 8725559, 8781017, 12739169
HMR_8939 | Na+ [extracellular] + palmitate [extracellular] -> Na+ [cytosol] + palmitate [cytosol] | several | 6.2.1.- | SLC27A4 or SLC27A6 or SLC27A3 | -
Transport of Hexadecanoate | ATP [cytosol] + CoA [cytosol] + palmitate [extracellular] -> AMP [cytosol] + palmitoyl-CoA [cytosol] + PPi [cytosol] | several | 6.2.1.3 | SLC27A4 | 10518211, 20086080, 12856180
HMR_3011 | ATP [cytosol] + H2O [cytosol] + palmitoyl-CoA [cytosol] -> ADP [cytosol] + H+ [cytosol] + palmitoyl-CoA [peroxisome] + Pi [cytosol] | several | - | L1CAM or PDZD4 or SLC6A8 or SRPK3 or IDH3G or PNCK or BCAP31 or SSR4 | 18619829
Fatty Acid Intracellular Transport | palmitoyl-CoA [cytosol] <-> palmitoyl-CoA [peroxisome] | several | - | - | -
Transport of Palmitoyl Coenzyme A | 2 palmitoyl-CoA [cytosol] <-> 2 palmitoyl-CoA [endoplasmic reticulum] | several | - | FABP1 | 9555061, 9054409, 9082452
HMR_8943 | arachidonate [extracellular] + Na+ [extracellular] -> arachidonate [cytosol] + Na+ [cytosol] | several | 6.2.1.- | SLC27A4 or SLC27A6 or SLC27A3 | -
Arachidonate (N-C18:1) Transport by FATP | arachidonate [extracellular] + ATP [cytosol] + CoA [cytosol] -> AMP [cytosol] + arachidonyl-CoA [cytosol] + PPi [cytosol] | several | - | SLC27A4 | -
HMR_3014 | arachidonyl-CoA [cytosol] + ATP [cytosol] + H2O [cytosol] -> ADP [cytosol] + arachidonyl-CoA [peroxisome] + H+ [cytosol] + Pi [cytosol] | several | - | L1CAM or PDZD4 or SLC6A8 or SRPK3 or IDH3G or PNCK or BCAP31 or SSR4 | 18619829
Fatty Acid Intracellular Transport | arachidonyl-CoA [cytosol] <-> arachidonyl-CoA [peroxisome] | several | 2.3.1.21 | - | -
HMR_6219 | GSH [cytosol] + HCO3- [cytosol] + LTD4 [extracellular] <-> GSH [extracellular] + HCO3- [extracellular] + LTD4 [cytosol] | several | - | SLCO2A1 | 11076394, 11076396, 14579113
HMR_6220 | 20-hydroxy-arachidonate [cytosol] + GSH [extracellular] + HCO3- [extracellular] <-> 20-hydroxy-arachidonate [extracellular] + GSH [cytosol] + HCO3- [cytosol] | several | - | SLCO2A1 | 11076394, 11076396, 14579113
HMR_6252 | 20-hydroxy-arachidonate [cytosol] <-> 20-hydroxy-arachidonate [extracellular] | several | - | - | 12883891, 12856180, 11023036, 1554704, 18021224, 4553030, 793184, 8725559, 8781017, 12739169
HMR_8771 | ATP [cytosol] + GSH [cytosol] + H2O [cytosol] -> ADP [cytosol] + GSH [mitochondria] + H+ [cytosol] + Pi [cytosol] | several | - | - | -
HMR_6391 | AKG [cytosol] + GSH [mitochondria] <-> AKG [mitochondria] + GSH [cytosol] | several | - | SLC25A11 | 15845418
HMR_8022 | AKG [cytosol] + L-2-aminoadipate [mitochondria] <-> AKG [mitochondria] + L-2-aminoadipate [cytosol] | several | - | SLC25A21 | -
HMR_4237 | 2-oxoadipate [cytosol] + AKG [mitochondria] <-> 2-oxoadipate [mitochondria] + AKG [cytosol] | several | - | SLC25A21 | 14598172
HMR_9588 | AKG [cytosol] + cimetidine [extracellular] -> AKG [extracellular] + cimetidine [cytosol] | several | - | SLC22A7 or SLC22A6 or SLC22A8 | -
HMR_4933 | AKG [extracellular] + Na+ [extracellular] -> AKG [cytosol] + Na+ [cytosol] | several | - | SLC25A19 | 11287335, 11327718
HMR_6014 | AKG [cytosol] + pyruvate [extracellular] <-> AKG [extracellular] + pyruvate [cytosol] | several | - | SLC16A5 or SLC16A7 or SLC16A1 or SLC16A6 or SLC16A4 or SLC16A8 | 12739169
HMR_5992 | AKG [extracellular] + 3 Na+ [extracellular] -> AKG [cytosol] + 3 Na+ [cytosol] | several | - | SLC13A3 | 12739168, 12915942
HMR_6022 | acetate [extracellular] + AKG [cytosol] <-> acetate [cytosol] + AKG [extracellular] | several | - | SLC16A5 or SLC16A7 or SLC16A1 or SLC16A6 or SLC16A4 or SLC16A8 | 12739169
HMR_6001 | acetate [cytosol] + acetoacetate [extracellular] <-> acetate [extracellular] + acetoacetate [cytosol] | several | - | SLC16A5 or SLC16A7 or SLC16A1 or SLC16A6 or SLC16A4 or SLC16A8 | 12739169
HMR_4934 | acetate [extracellular] + Na+ [extracellular] -> acetate [cytosol] + Na+ [cytosol] | several | - | - | 12107270, 12739169, 12829793, 17245649, 18375207, 8476015, 8557697, 9786900
HMR_6008 | 2-hydroxybutyrate [cytosol] + acetate [extracellular] <-> 2-hydroxybutyrate [extracellular] + acetate [cytosol] | several | - | SLC16A5 or SLC16A7 or SLC16A1 or SLC16A6 or SLC16A4 or SLC16A8 | 12739169
HMR_6006 | 2-hydroxybutyrate [cytosol] + acetoacetate [extracellular] <-> 2-hydroxybutyrate [extracellular] + acetoacetate [cytosol] | several | - | SLC16A5 or SLC16A7 or SLC16A1 or SLC16A6 or SLC16A4 or SLC16A8 | 12739169
HMR_6007 | 2-hydroxybutyrate [cytosol] + pyruvate [extracellular] <-> 2-hydroxybutyrate [extracellular] + pyruvate [cytosol] | several | - | SLC16A5 or SLC16A7 or SLC16A1 or SLC16A6 or SLC16A4 or SLC16A8 | 12739169
HMR_6009 | 2-hydroxybutyrate [cytosol] + formate [extracellular] <-> 2-hydroxybutyrate [extracellular] + formate [cytosol] | several | - | SLC16A5 or SLC16A7 or SLC16A1 or SLC16A6 or SLC16A4 or SLC16A8 | 12739169
HMR_6010 | 2-hydroxybutyrate [cytosol] + propanoate [extracellular] <-> 2-hydroxybutyrate [extracellular] + propanoate [cytosol] | several | - | SLC16A5 or SLC16A7 or SLC16A1 or SLC16A6 or SLC16A4 or SLC16A8 | 12739169
HMR_6011 | 2-hydroxybutyrate [cytosol] + L-lactate [extracellular] <-> 2-hydroxybutyrate [extracellular] + L-lactate [cytosol] | several | - | SLC16A5 or SLC16A7 or SLC16A1 or SLC16A6 or SLC16A4 or SLC16A8 | 12739169
HMR_6012 | 2-hydroxybutyrate [cytosol] + butyrate [extracellular] <-> 2-hydroxybutyrate [extracellular] + butyrate [cytosol] | several | - | SLC16A5 or SLC16A7 or SLC16A1 or SLC16A6 or SLC16A4 or SLC16A8 | 12739169
HMR_6013 | 2-hydroxybutyrate [cytosol] + retinoate [extracellular] <-> 2-hydroxybutyrate [extracellular] + retinoate [cytosol] | several | - | SLC16A5 or SLC16A7 or SLC16A1 or SLC16A6 or SLC16A4 or SLC16A8 | 12739169
HMR_6030 | 2-hydroxybutyrate [cytosol] + AKG [extracellular] <-> 2-hydroxybutyrate [extracellular] + AKG [cytosol] | several | - | SLC16A5 or SLC16A7 or SLC16A1 or SLC16A6 or SLC16A4 or SLC16A8 | 12739169
HMR_6054 | (R)-3-hydroxybutanoate [cytosol] + 2-hydroxybutyrate [extracellular] <-> (R)-3-hydroxybutanoate [extracellular] + 2-hydroxybutyrate [cytosol] | several | - | SLC16A5 or SLC16A7 or SLC16A1 or SLC16A6 or SLC16A4 or SLC16A8 | 12739169
HMR_5018 | (R)-3-hydroxybutanoate [extracellular] + H+ [extracellular] -> (R)-3-hydroxybutanoate [cytosol] + H+ [cytosol] | several | - | SLC16A5 or SLC16A7 or SLC16A1 or SLC16A6 or SLC16A4 or SLC16A8 | 12739169, 18305372
HMR_6021 | (R)-3-hydroxybutanoate [cytosol] + pyruvate [extracellular] <-> (R)-3-hydroxybutanoate [extracellular] + pyruvate [cytosol] | several | - | SLC16A5 or SLC16A7 or SLC16A1 or SLC16A6 or SLC16A4 or SLC16A8 | 12739169
HMR_6029 | (R)-3-hydroxybutanoate [cytosol] + AKG [extracellular] <-> (R)-3-hydroxybutanoate [extracellular] + AKG [cytosol] | several | - | SLC16A5 or SLC16A7 or SLC16A1 or SLC16A6 or SLC16A4 or SLC16A8 | 12739169
HMR_6036 | (R)-3-hydroxybutanoate [cytosol] + acetate [extracellular] <-> (R)-3-hydroxybutanoate [extracellular] + acetate [cytosol] | several | - | SLC16A5 or SLC16A7 or SLC16A1 or SLC16A6 or SLC16A4 or SLC16A8 | 12739169
HMR_6041 | (R)-3-hydroxybutanoate [cytosol] + formate [extracellular] <-> (R)-3-hydroxybutanoate [extracellular] + formate [cytosol] | several | - | SLC16A5 or SLC16A7 or SLC16A1 or SLC16A6 or SLC16A4 or SLC16A8 | 12739169
HMR_6045 | (R)-3-hydroxybutanoate [cytosol] + propanoate [extracellular] <-> (R)-3-hydroxybutanoate [extracellular] + propanoate [cytosol] | several | - | SLC16A5 or SLC16A7 or SLC16A1 or SLC16A6 or SLC16A4 or SLC16A8 | 12739169
HMR_6047 | (R)-3-hydroxybutanoate [cytosol] + acetoacetate [extracellular] <-> (R)-3-hydroxybutanoate [extracellular] + acetoacetate [cytosol] | several | - | SLC16A5 or SLC16A7 or SLC16A1 or SLC16A6 or SLC16A4 or SLC16A8 | 12739169
HMR_6050 | (R)-3-hydroxybutanoate [cytosol] + L-lactate [extracellular] <-> (R)-3-hydroxybutanoate [extracellular] + L-lactate [cytosol] | several | - | SLC16A5 or SLC16A7 or SLC16A1 or SLC16A6 or SLC16A4 or SLC16A8 | 12739169
HMR_6052 | (R)-3-hydroxybutanoate [cytosol] + butyrate [extracellular] <-> (R)-3-hydroxybutanoate [extracellular] + butyrate [cytosol] | several | - | SLC16A5 or SLC16A7 or SLC16A1 or SLC16A6 or SLC16A4 or SLC16A8 | 12739169
HMR_6053 | (R)-3-hydroxybutanoate [cytosol] + retinoate [extracellular] <-> (R)-3-hydroxybutanoate [extracellular] + retinoate [cytosol] | several | - | SLC16A5 or SLC16A7 or SLC16A1 or SLC16A6 or SLC16A4 or SLC16A8 | 12739169
HMR_6005 | acetoacetate [cytosol] + retinoate [extracellular] <-> acetoacetate [extracellular] + retinoate [cytosol] | several | - | SLC16A5 or SLC16A7 or SLC16A1 or SLC16A6 or SLC16A4 or SLC16A8 | 12739169
HMR_4976 | acetoacetate [extracellular] + H+ [extracellular] -> acetoacetate [cytosol] + H+ [cytosol] | several | - | SLC16A5 or SLC16A7 or SLC16A1 or SLC16A6 or SLC16A4 or SLC16A8 | 12107270, 12739169, 12829793, 17173541, 17245649, 18305372, 18375207, 8476015, 8557697, 9786900
HMR_6000 | acetoacetate [cytosol] + pyruvate [extracellular] <-> acetoacetate [extracellular] + pyruvate [cytosol] | several | - | SLC16A5 or SLC16A7 or SLC16A1 or SLC16A6 or SLC16A4 or SLC16A8 | 12739169
HMR_6002 | acetoacetate [cytosol] + formate [extracellular] <-> acetoacetate [extracellular] + formate [cytosol] | several | - | SLC16A5 or SLC16A7 or SLC16A1 or SLC16A6 or SLC16A4 or SLC16A8 | 12739169